Starch and sucrose metabolism - Flagellimonas oceani
KEGG pathway mut00500
Organism: Flagellimonas oceani (Prokaryotes > Bacteria > Bacteroidota > Flagellimonas)
Projected from a reference pathway through KEGG orthologs, so not all of it need apply to this organism.
Class: Metabolism > Carbohydrate metabolism

Glycogen degradation, glycogen => glucose-6P (module M00855, partly present):
1. Starch => D-Glucose 1-phosphate. Starch + Orthophosphate <=> Amylose + D-Glucose 1-phosphate (R02111, EC 2.4.1.1). Catalysed by glycogen phosphorylase: GVT53_12345.
2. D-Glucose 1-phosphate <=> D-Glucose 6-phosphate (R08639, EC 5.4.2.2). Catalysed by phosphoglucomutase: GVT53_09360, GVT53_12415.

Further reactions:
  ADP-glucose => Amylose. ADP-glucose + Amylose <=> ADP + Amylose (R02421, EC 2.4.1.21). Catalysed by starch synthase: GVT53_13440, GVT53_15775.
  Amylose <=> Starch (R02110, EC 2.4.1.18). Catalysed by 1,4-alpha-glucan branching enzyme: glgB (GVT53_03405).
  D-Glucose => D-Glucose 6-phosphate. ATP + D-Glucose <=> ADP + D-Glucose 6-phosphate (R00299, EC 2.7.1.2). Catalysed by glucokinase: GVT53_12540, GVT53_19420, GVT53_20350.
  D-Glucose + ADP-glucose => alpha,alpha-Trehalose. ADP-glucose + D-Glucose <=> alpha,alpha-Trehalose + ADP (R08946, EC 2.4.1.245). Catalysed by trehalose synthase: GVT53_12745.
  D-Glucose + UDP-glucose => alpha,alpha-Trehalose. UDP-glucose + D-Glucose <=> alpha,alpha-Trehalose + UDP (R11306, EC 2.4.1.245). Catalysed by trehalose synthase: GVT53_12745.
  beta-D-Glucose 1-phosphate <=> D-Glucose 6-phosphate (R11310, EC 5.4.2.6). Catalysed by beta-phosphoglucomutase: pgmB (GVT53_03185).
  D-Glucose 6-phosphate <=> D-Fructose 6-phosphate (R00771, EC 5.3.1.9). Catalysed by glucose-6-phosphate isomerase: pgi (GVT53_15935).
  UDP-glucose + D-Glucose 6-phosphate => alpha,alpha'-Trehalose 6-phosphate. UDP-glucose + alpha-D-Glucose 6-phosphate <=> UDP + alpha,alpha'-Trehalose 6-phosphate (R02737, EC 2.4.1.15). Catalysed by trehalose 6-phosphate synthase/phosphatase: GVT53_09450.
  alpha,alpha'-Trehalose 6-phosphate => alpha,alpha-Trehalose. alpha,alpha'-Trehalose 6-phosphate + H2O <=> alpha,alpha-Trehalose + Orthophosphate (R02778, EC 3.1.3.12). Catalysed by trehalose 6-phosphate synthase/phosphatase: GVT53_09450.
  Cellobiose => D-Glucose. Cellobiose + H2O <=> 2 D-Glucose (R00306, EC 3.2.1.21). Catalysed by beta-glucosidase: bglX (GVT53_09760), GVT53_14075.
  Cellodextrin => Cellobiose + D-Glucose. Cellodextrin + (n-2) H2O <=> (n-2) D-Glucose + Cellobiose (R02887, EC 3.2.1.21). Catalysed by beta-glucosidase: bglX, GVT53_14075.
  Starch <=> Dextrin + Maltose (R02112, EC 3.2.1.1). Catalysed by alpha-amylase: GVT53_09045.
  Maltose => D-Glucose. Maltose + H2O <=> 2 D-Glucose (R00028, EC 3.2.1.20). Catalysed by alpha-glucosidase: GVT53_03410.
  Maltose => D-Glucose + beta-D-Glucose 1-phosphate. Maltose + Orthophosphate <=> D-Glucose + beta-D-Glucose 1-phosphate (R01555, EC 2.4.1.8). Catalysed by maltose phosphorylase: GVT53_11790.
  Maltodextrin => Maltose. Maltodextrin + H2O <=> Maltose (R11262, EC 3.2.1.1). Catalysed by alpha-amylase: GVT53_09045.
  Sucrose => D-Glucose + D-Fructose. Sucrose + H2O <=> D-Fructose + D-Glucose (R00801, EC 3.2.1.20). Catalysed by alpha-glucosidase: GVT53_03410.
  D-Fructose => D-Fructose 6-phosphate. ATP + D-Fructose <=> ADP + D-Fructose 6-phosphate (R00760, EC 2.7.1.4). Catalysed by fructokinase: GVT53_16175.
  Sucrose => D-Fructose + Amylose. Sucrose + Amylose <=> D-Fructose + Amylose (R01823, EC 2.4.1.4). Catalysed by amylosucrase: GVT53_16180.
  beta-D-Glucoside => D-Glucose. beta-D-Glucoside + H2O <=> D-Glucose + ROH (R03527, EC 3.2.1.21). Catalysed by beta-glucosidase: bglX, GVT53_14075.

Compounds on the reference map, across all species:
UDP-glucose; D-Glucose; D-Fructose 6-phosphate; Sucrose; D-Glucose 6-phosphate; D-Fructose; D-Glucose 1-phosphate; Cellobiose; Maltose; Isomaltose; Starch; Dextran; GDP-glucose; ADP-glucose; CDP-glucose; beta-D-Glucose 1-phosphate; alpha,alpha'-Trehalose 6-phosphate; Amylose; Dextrin; Cellulose; beta-D-Glucoside; 1,3-beta-D-Glucan; Cyclomaltodextrin; alpha,alpha-Trehalose; alpha-D-Glucose 1,6-bisphosphate; Levanbiose; Cellodextrin; Maltodextrin; Sucrose 6'-phosphate; Maltose 6'-phosphate; (2,1-beta-D-Fructosyl)n; 6-Phospho-beta-D-glucosyl-(1,4)-D-glucose; 3-Ketosucrose; Levan; 1-alpha-D-[(1->4)-alpha-D-Glucosyl](n-1)-alpha-D-glucopyranoside; Sucrose 6-phosphate; alpha-Maltose 1-phosphate

Related pathways:
  Glycolysis / Gluconeogenesis; Amino sugar and nucleotide sugar metabolism
